# RNA processing > pre-mRNA splicing > U6-associated LSm accessory ribonucleoprotein complex > component LSm1

Organism: Calamus simplicifolius
Source: MapMan bin assignment (PLAZA 5.0)

Genes assigned to this bin (3):
- CALSI_Maker00021131
- CALSI_Maker00040791
- CALSI_Maker00033522

Identifier: 16.2.3.1
Parent bin: RNA processing > pre-mRNA splicing > U6-associated LSm accessory ribonucleoprotein complex
